Anaplerotic Reactions in Micromonospora sediminicola DSM 45794
Subsystem of EMBL GEMs Micromonospora sediminicola DSM 45794, a genome-scale metabolic model of Micromonospora sediminicola DSM 45794. It holds 6 reactions and 8 genes.
The model file names no subsystems; reactions are grouped by the subsystem or pathway that their identifiers have in BiGG, VMH, KEGG or MetaCyc, so a group may be only a fragment of its pathway.

reaction | equation | compartment | EC | gene rule | PMID
Malic enzyme (NAD) | L-Malate + NAD+ -> CO2 + NADH + Pyruvate | cytosol | 1.1.1.39 | WP_091570954.1 | -
Malic enzyme (NADP) | L-Malate + NADP+ -> CO2 + NADPH + Pyruvate | cytosol | 1.1.1.40 | WP_091570954.1 or WP_091579670.1 | -
Inorganic diphosphatase | H2O + Diphosphate -> H+ + 2 Phosphate | cytosol | 3.6.1.1 | WP_013288994.1 or WP_091569317.1 or WP_091578817.1 or WP_091582015.1 | -
Inorganic triphosphatase | H2O + Inorganic triphosphate -> H+ + Phosphate + Diphosphate | cytosol | 3.6.1.25 | WP_091569317.1 or WP_091578817.1 | -
Phosphoenolpyruvate carboxylase | CO2 + H2O + Phosphoenolpyruvate -> H+ + Oxaloacetate + Phosphate | cytosol | 4.1.1.31 | WP_091582037.1 | -
Phosphoenolpyruvate carboxykinase | ATP + Oxaloacetate -> ADP + CO2 + Phosphoenolpyruvate | cytosol | 4.1.1.49 | WP_091582127.1 | -

Genes: WP_091570954.1, WP_091579670.1, WP_013288994.1, WP_091569317.1, WP_091578817.1, WP_091582015.1, WP_091582037.1, WP_091582127.1